Organism: Mus musculus
Source: TargetScanHuman 8.0
Method: default predictions from seed matches in 3' UTRs; a lower score predicts stronger repression; sites lie in this species' sequence aligned to the human 3' UTR, and genes are matched by the human symbol

Cumulative weighted context++ score -0.4 or lower (13):
Arhgap19 Blcap Bmx Cdc42se2 Ereg Foxn1 Gpr22 Il6st Lpar4 Mipol1 Olig3 Pmaip1 Wdr44

Score from -0.4 to -0.2 (52):
AL354993.1, Alcam, Nipbl, Tmtc3, Msn, Rb1, Ctcf, Rap1gap2, Kcnj6, Ctnnbip1, Snx33, Zeb2, Higd1a, Fabp3, Ccnt2, Bmpr2, Nkx2-5, Dck, Adgrg6, Zfp536, Wnk1, Wscd2, Nipal1, Ddx49, Galntl6,
Asb6, Kpna6, Ppp1r3d, Atp6v1c2, Pdhb, Serinc4, Ptprt, Rab2a, Prpf31, Hoxd12, Bhlhe22, Xpo4, Ldb3, Zbtb18, Kpna4, Ccdc152, Igdcc3, Mier3, Sh3rf3, Rnf217, Camk4, Gmeb1, Rfx6, Alx1, Srsf6,
Zpbp2, Klhl23

Score weaker than -0.2, or not scored (81):
- AC068987.1
- Acvr2a (activin receptor IIA)
- Amer1 (APC membrane recruitment 1)
- Ankrd44 (ankyrin repeat domain 44)
- Ap5m1 (adaptor-related protein complex 5, mu 1 subunit)
- Aptx (aprataxin)
- Arfgef1 (ARF guanine nucleotide exchange factor 1)
- Arhgap36 (Rho GTPase activating protein 36)
- Atg2a (autophagy related 2A)
- Atg7 (autophagy related 7)
- B3galnt2 (UDP-GalNAc:betaGlcNAc beta 1,3-galactosaminyltransferase, polypeptide 2)
- B4galt2 (UDP-Gal:betaGlcNAc beta 1,4- galactosyltransferase, polypeptide 2)
- C1orf21
- Cbl (Cbl proto-oncogene)
- Ccdc171 (coiled-coil domain containing 171)
- Cdc6 (cell division cycle 6)
- Cdon (cell adhesion associated, oncogene regulated)
- Chd7 (chromodomain helicase DNA binding protein 7)
- Clstn1 (calsyntenin 1)
- Col5a1 (collagen, type V, alpha 1)
- Cpeb4 (cytoplasmic polyadenylation element binding protein 4)
- Creb5 (cAMP responsive element binding protein 5)
- Cxcr5 (C-X-C motif chemokine receptor 5)
- Cytip (cytohesin 1 interacting protein)
- Dbt (dihydrolipoamide branched chain transacylase E2)
- Dcc (DCC netrin 1 receptor)
- Diaph1 (diaphanous related formin 1)
- Dnmt3a (DNA methyltransferase 3A)
- Dynlt5 (dynein light chain Tctex-type 5)
- Dyrk3 (dual-specificity tyrosine phosphorylation regulated kinase 3)
- Emc7 (ER membrane protein complex subunit 7)
- Enc1 (ectodermal-neural cortex 1)
- Eny2 (ENY2 transcription and export complex 2 subunit)
- Fam229b (family with sequence similarity 229, member B)
- Faxc (failed axon connections homolog)
- Fndc3b (fibronectin type III domain containing 3B)
- Frk (fyn-related kinase)
- Frmd4b (FERM domain containing 4B)
- Fto (FTO alpha-ketoglutarate dependent dioxygenase)
- Gdf11 (growth differentiation factor 11)
- H3f3b (H3.3 histone B)
- Hoxa11 (homeobox A11)
- Mcc (mutated in colorectal cancers)
- Mmp16 (matrix metallopeptidase 16)
- Mrfap1 (Morf4 family associated protein 1)
- Mtmr4 (myotubularin related protein 4)
- Mxi1 (MAX interactor 1, dimerization protein)
- Myo9a (myosin IXa)
- Ndufb9 (NADH:ubiquinone oxidoreductase subunit B9)
- Nr6a1 (nuclear receptor subfamily 6, group A, member 1)
- Osbpl10 (oxysterol binding protein-like 10)
- Parva (parvin, alpha)
- Phtf2 (putative homeodomain transcription factor 2)
- Pkp4 (plakophilin 4)
- Plekho1 (pleckstrin homology domain containing O1)
- Plxnb2 (plexin B2)
- Prkacb (protein kinase, cAMP dependent, catalytic, beta)
- Prkar1a (protein kinase, cAMP dependent regulatory, type I, alpha)
- Prkg1 (protein kinase, cGMP-dependent, type I)
- Rictor (RPTOR independent companion of MTOR, complex 2)
- Rpap2 (RNA polymerase II associated protein 2)
- Rrm1 (ribonucleotide reductase M1)
- Runx1 (runt related transcription factor 1)
- Runx1t1 (RUNX1 translocation partner 1)
- S1pr1 (sphingosine-1-phosphate receptor 1)
- Slc25a11 (solute carrier family 25 (mitochondrial carrier oxoglutarate carrier), member 11)
- Slc5a3 (solute carrier family 5 (inositol transporters), member 3)
- Slc9b2 (solute carrier family 9, subfamily B (NHA2, cation proton antiporter 2), member 2)
- Srgap3 (SLIT-ROBO Rho GTPase activating protein 3)
- Taok1 (TAO kinase 1)
- Tmem167 (transmembrane protein 167)
- Trerf1 (transcriptional regulating factor 1)
- Trim44 (tripartite motif-containing 44)
- Tshz2 (teashirt zinc finger family member 2)
- Usp1 (ubiquitin specific peptidase 1)
- Wdr7 (WD repeat domain 7)
- Zbtb20 (zinc finger and BTB domain containing 20)
- Zbtb34 (zinc finger and BTB domain containing 34)
- Zfhx3 (zinc finger homeobox 3)
- Zfp36l1 (zinc finger protein 36, C3H type-like 1)
- Zranb3 (zinc finger, RAN-binding domain containing 3)

microRNA family: miR-192-5p/215-5p (seed UGACCUA)
Members: mmu-miR-192-5p CUGACCUAUGAAUUGACAGCC; mmu-miR-215-5p AUGACCUAUGAUUUGACAGAC
